Organism: Exophiala aquamarina CBS 119918. Proteins placed by automatic annotation (unreviewed entries).

Member: thymidylate synthase (EC 2.1.1.45). Genes: A1O9_04742 (A0A072PIF5)
  dUMP + (6R)-5,10-methylene-5,6,7,8-tetrahydrofolate = 7,8-dihydrofolate + dTMP [RHEA:12104]

Pathway: dTTP biosynthesis (pyrimidine metabolism) in Exophiala aquamarina CBS 119918.
